# Amino acid metabolism > biosynthesis > aspartate family > aspartate-derived amino acids > methionine > salvage pathway > methylthioribose-1-phosphate isomerase (MTI)

Organism: Physcomitrium patens
Source: MapMan bin assignment (PLAZA 5.0)

Genes assigned to this bin (1):
- LOC112283729 (methylthioribose kinase)

Identifier: 4.1.2.2.6.4.3
Parent bin: Amino acid metabolism > biosynthesis > aspartate family > aspartate-derived amino acids > methionine > salvage pathway
